# Aminobenzoate degradation - Streptomyces gobiensis
KEGG pathway sgob00627
Organism: Streptomyces gobiensis (Prokaryotes > Bacteria > Actinomycetota > Streptomyces)
Derived from the reference map by orthology, which does not show that the pathway is active here.
Class: Metabolism > Xenobiotics biodegradation and metabolism

Reactions:
  Anthranilate => Anthraniloyl-CoA. ATP + Anthranilate + CoA <=> AMP + Diphosphate + Anthraniloyl-CoA (R00982, EC 6.2.1.32). Catalysed by 2-aminobenzoate-CoA ligase: test1122_10860, test1122_21915.
  Anthraniloyl-CoA => 2-Amino-5-oxocyclohex-1-enecarbonyl-CoA. Anthraniloyl-CoA + Oxygen + 2 NADH + 2 H+ <=> 2-Amino-5-oxocyclohex-1-enecarbonyl-CoA + H2O + 2 NAD+ (R03998, EC 1.14.13.40). Catalysed by anthraniloyl-CoA monooxygenase: test1122_10870, test1122_21895.
  Anthraniloyl-CoA => 2-Amino-5-oxocyclohex-1-enecarbonyl-CoA. Anthraniloyl-CoA + Oxygen + 2 NADPH + 2 H+ <=> 2-Amino-5-oxocyclohex-1-enecarbonyl-CoA + H2O + 2 NADP+ (R03999, EC 1.14.13.40). Catalysed by anthraniloyl-CoA monooxygenase: test1122_10870, test1122_21895.
  Benzoyl phosphate => Benzoate. Benzoyl phosphate + H2O <=> Benzoate + Orthophosphate (R01421, EC 3.6.1.7). Catalysed by acylphosphatase: test1122_20260, test1122_24505.
  Phenol => 4-Hydroxybenzoate. 4-Hydroxybenzoate <=> Phenol + CO2 (R01238, EC 4.1.1.61). Catalysed by flavin prenyltransferase: test1122_15320.
  Crotonoyl-CoA => (S)-3-Hydroxybutanoyl-CoA. (S)-3-Hydroxybutanoyl-CoA <=> Crotonoyl-CoA + H2O (R03026, EC 4.2.1.17). Catalysed by enoyl-CoA hydratase: test1122_19725.
  Benzonitrile => Benzoate. Benzonitrile + 2 H2O <=> Benzoate + Ammonia (R05591, EC 3.5.5.1). Catalysed by nitrilase: test1122_10875.
  Benzamide => Benzoate. Benzamide + H2O <=> Benzoate + Ammonia (R05590, EC 3.5.1.4). Catalysed by amidase: test1122_01650, test1122_17140.
